XMP biosynthesis via salvage pathway in Mesorhizobium erdmanii

Class: Purine metabolism. Proteins placed by automatic annotation (unreviewed entries).

Sub-pathway: XMP from xanthine
Step 1 of 1: xanthine phosphoribosyltransferase (EC 2.4.2.22); hypoxanthine phosphoribosyltransferase (EC 2.4.2.8). Genes: gpt (EB233_21090, A0A6M7ULH7)
  XMP + diphosphate = xanthine + 5-phospho-alpha-D-ribose 1-diphosphate [RHEA:10800]
  IMP + diphosphate = hypoxanthine + 5-phospho-alpha-D-ribose 1-diphosphate [RHEA:17973]
  GMP + diphosphate = guanine + 5-phospho-alpha-D-ribose 1-diphosphate [RHEA:25424]
